A KEGG organism pathway
Organism: Limosilactobacillus portuensis (Prokaryotes > Bacteria > Bacilli > Limosilactobacillus)
Projected from a reference pathway through KEGG orthologs, so not all of it need apply to this organism.

## Reaction sequence 1
(1) Carbamoyl phosphate + L-Ornithine => L-Citrulline. Carbamoyl phosphate + L-Ornithine <=> Orthophosphate + L-Citrulline (R01398, EC 2.1.3.3). Catalysed by ornithine carbamoyltransferase: argF (PRK60_06830).
(2) L-Citrulline + L-Aspartate => N-(L-Arginino)succinate. ATP + L-Citrulline + L-Aspartate <=> AMP + Diphosphate + N-(L-Arginino)succinate (R01954, EC 6.3.4.5). Catalysed by argininosuccinate synthase: PRK60_03980.
(3) N-(L-Arginino)succinate => L-Arginine + Fumarate. N-(L-Arginino)succinate <=> Fumarate + L-Arginine (R01086, EC 4.3.2.1). Catalysed by argininosuccinate lyase: argH (PRK60_03985).

## Reaction sequence 2 (genes listed for only part of it)
(1) Ammonia => L-Glutamine. ATP + L-Glutamate + Ammonia <=> ADP + Orthophosphate + L-Glutamine (R00253, EC 6.3.1.2). Catalysed by glutamine synthetase: glnA (PRK60_03340).
(2) L-Glutamine => Carbamoyl phosphate. 2 ATP + L-Glutamine + HCO3- + H2O <=> 2 ADP + Orthophosphate + L-Glutamate + Carbamoyl phosphate (R00575, EC 6.3.5.5). Catalysed by carbamoyl-phosphate synthase large subunit: PRK60_04815; carbamoyl-phosphate synthase small subunit: PRK60_04820.
(3) Carbamoyl phosphate => L-Citrulline. Reaction R01398 (argF), as in step 1 of reaction sequence 1.
(4) L-Citrulline => N-(L-Arginino)succinate. Reaction R01954 (PRK60_03980), as in step 2 of reaction sequence 1.
(5) N-(L-Arginino)succinate => L-Arginine. Reaction R01086 (argH), as in step 3 of reaction sequence 1.
(6) L-Arginine => CO2 + Ammonia. Reaction R13308. No gene is listed for this step.

## Further reactions
  Ammonia <=> Carbamoyl phosphate. ATP + Ammonia + HCO3- <=> ADP + Carbamoyl phosphate + H2O (R00150, EC 2.7.2.2). Catalysed by carbamate kinase: arcC (PRK60_06825).
  L-Arginine <=> L-Citrulline. L-Arginine + H2O <=> L-Citrulline + Ammonia (R00552, EC 3.5.3.6). Catalysed by arginine deiminase: arcA (PRK60_06755).
  L-Glutamine => Ammonia. L-Glutamine + H2O <=> L-Glutamate + Ammonia (R00256, EC 3.5.1.2, 6.3.5.5). Catalysed by glutaminase: glsA (PRK60_00865); carbamoyl-phosphate synthase large subunit: PRK60_04815; carbamoyl-phosphate synthase small subunit: PRK60_04820; phosphoribosylformylglycinamidine synthase subunit PurQ / glutaminase: purQ (PRK60_00145).

## Compounds on the reference map, across all species
CO2; Ammonia; L-Glutamate; 2-Oxoglutarate; L-Aspartate; L-Arginine; L-Glutamine; L-Ornithine; Urea; Fumarate; Carbamoyl phosphate; HCO3-; L-Citrulline; N-Acetylornithine; N-Acetyl-L-glutamate; Urea-1-carboxylate; N-Acetyl-L-glutamate 5-semialdehyde; N-(L-Arginino)succinate; N-Acetyl-L-glutamate 5-phosphate; N-Acetyl-L-citrulline; LysW-L-glutamate; LysW-L-glutamyl 5-phosphate; LysW-L-glutamate 5-semialdehyde; LysW-L-ornithine

The pathway described above: Arginine biosynthesis - Limosilactobacillus portuensis
KEGG pathway lpor00220
Class: Metabolism > Amino acid metabolism

## Modules complete in this genome
  Arginine biosynthesis, ornithine => arginine (M00844)

## Related pathways
  Citrate cycle (TCA cycle); Pyrimidine metabolism; Alanine, aspartate and glutamate metabolism; Arginine and proline metabolism; D-Amino acid metabolism; Nitrogen metabolism
